Organism: Skermanella pratensis W17, genome GCF_008843145.1 (Alphaproteobacteria); 6 of 11 orthologous groups of one pathway present.

- ThiC, 4-amino-2-methyl-5-hydroxymethylpyrimidine (HMP) synthase ThiC (COG0422; EC 4.1.99.17): DPR14_RS10075 (WP_158045011.1, 601 aa)
- ThiD, Hydroxymethylpyrimidine/phosphomethylpyrimidine kinase (COG0351; EC 2.7.1.49;EC 2.7.4.7): DPR14_RS09890 (WP_158044979.1, 266 aa)
- ThiS, Sulfur carrier protein ThiS (COG2104): DPR14_RS02260 (WP_158043720.1, 73 aa)
- ThiE, Thiamine monophosphate synthase (COG0352; EC 2.5.1.3): DPR14_RS19325 (WP_158046608.1, 210 aa)
- ThiG, Thiazole synthase ThiGH, ThiG subunit (COG2022; EC 2.8.1.10): DPR14_RS02255 (WP_158043719.1, 256 aa)
- ThiL, Thiamine monophosphate kinase (COG0611; EC 2.7.4.16): DPR14_RS23325 (WP_158047279.1, 321 aa)
Not found in this genome: ThiI (COG0301), ThiH (COG1060), ThiM (COG2145), ThiN (COG1564), ThiR (COG1992)

Pathway or system: Thiamine biosynthesis.
